L-homocysteine biosynthesis in Segniliparus rugosus ATCC BAA-974

Class: Amino-acid biosynthesis. Proteins placed by automatic annotation (unreviewed entries).

Sub-pathway: L-homocysteine from S-adenosyl-L-homocysteine
Step 1 of 1: adenosylhomocysteinase (EC 3.13.2.1). Genes: ahcY (HMPREF9336_02088, E5XRG6)
  S-adenosyl-L-homocysteine + H2O = L-homocysteine + adenosine [RHEA:21708]
